Pathway: Thiamine metabolism - Pseudomonas nitroreducens
KEGG pathway pnt00730
Organism: Pseudomonas nitroreducens (Prokaryotes > Bacteria > other Gammaproteobacteria > Pseudomonas)
The steps and any description are KEGG's general ones. This genome's genes are matched to them by orthology.
Class: Metabolism > Metabolism of cofactors and vitamins

[Thiamine biosynthesis, prokaryotes, AIR (+ DXP/glycine) => TMP/TPP (module M00895, partly present)]
Step 1: Sulfur-carrier protein => Adenylyl-[sulfur-carrier protein]. Reaction R07459. No gene is listed for this step.
Step 2: Adenylyl-[sulfur-carrier protein] => Thiocarboxy-[sulfur-carrier protein]. [Enzyme]-S-sulfanylcysteine + Adenylyl-[sulfur-carrier protein] + Reduced acceptor <=> AMP + Thiocarboxy-[sulfur-carrier protein] + [Enzyme]-cysteine + Acceptor (R07461, EC 2.8.1.4). Catalysed by tRNA uracil 4-sulfurtransferase: thiI (G5B91_30255).
Step 3: New starting compound: Glycine => Iminoglycine. Glycine + Oxygen <=> Iminoglycine + Hydrogen peroxide (R07463, EC 1.4.3.19). Catalysed by glycine oxidase: thiO (G5B91_05210).
Step 4: 1-Deoxy-D-xylulose 5-phosphate + Iminoglycine + Thiocarboxy-[sulfur-carrier protein] => 2-[(2R,5Z)-2-Carboxy-4-methylthiazol-5(2H)-ylidene]ethyl phosphate. 1-Deoxy-D-xylulose 5-phosphate + Iminoglycine + Thiocarboxy-[sulfur-carrier protein] <=> 2-[(2R,5Z)-2-Carboxy-4-methylthiazol-5(2H)-ylidene]ethyl phosphate + Sulfur-carrier protein + 2 H2O (R10247, EC 2.8.1.10). Catalysed by thiazole synthase: G5B91_02280.
Step 5: 2-[(2R,5Z)-2-Carboxy-4-methylthiazol-5(2H)-ylidene]ethyl phosphate => 2-(2-Carboxy-4-methylthiazol-5-yl)ethyl phosphate. Reaction R09977. No gene is listed for this step.
Step 6: New starting compound: Aminoimidazole ribotide => 4-Amino-2-methyl-5-(phosphooxymethyl)pyrimidine. Aminoimidazole ribotide + S-Adenosyl-L-methionine <=> 4-Amino-2-methyl-5-(phosphooxymethyl)pyrimidine + 5'-Deoxyadenosine + L-Methionine + Formate + CO (R03472, EC 4.1.99.17). Catalysed by phosphomethylpyrimidine synthase: thiC (G5B91_29595).
Step 7: 4-Amino-2-methyl-5-(phosphooxymethyl)pyrimidine => 4-Amino-5-hydroxymethyl-2-methylpyrimidine diphosphate. ATP + 4-Amino-2-methyl-5-(phosphooxymethyl)pyrimidine <=> ADP + 4-Amino-5-hydroxymethyl-2-methylpyrimidine diphosphate (R04509, EC 2.7.4.7). Catalysed by hydroxymethylpyrimidine/phosphomethylpyrimidine kinase: G5B91_04065.
Step 8: 4-Amino-5-hydroxymethyl-2-methylpyrimidine diphosphate + 2-(2-Carboxy-4-methylthiazol-5-yl)ethyl phosphate => Thiamin monophosphate. 4-Amino-5-hydroxymethyl-2-methylpyrimidine diphosphate + 2-(2-Carboxy-4-methylthiazol-5-yl)ethyl phosphate <=> Thiamin monophosphate + Diphosphate + CO2 (R10712, EC 2.5.1.3). Catalysed by thiamine-phosphate pyrophosphorylase: G5B91_04060.
Step 9: Thiamin monophosphate => Thiamin diphosphate. ATP + Thiamin monophosphate <=> ADP + Thiamin diphosphate (R00617, EC 2.7.4.16). Catalysed by thiamine-monophosphate kinase: thiL (G5B91_03840).

[Thiamine salvage pathway, HMP/HET => TMP (module M00899, partly present)]
Step 1: 5-(2-Hydroxyethyl)-4-methylthiazole => 4-Methyl-5-(2-phosphooxyethyl)thiazole. Reaction R04448. No gene is listed for this step.
Step 2: New starting compound: 4-Amino-5-hydroxymethyl-2-methylpyrimidine => 4-Amino-2-methyl-5-(phosphooxymethyl)pyrimidine. ATP + 4-Amino-5-hydroxymethyl-2-methylpyrimidine <=> ADP + 4-Amino-2-methyl-5-(phosphooxymethyl)pyrimidine (R03471, EC 2.7.1.49). Catalysed by hydroxymethylpyrimidine/phosphomethylpyrimidine kinase: G5B91_04065.
Step 3: 4-Amino-2-methyl-5-(phosphooxymethyl)pyrimidine => 4-Amino-5-hydroxymethyl-2-methylpyrimidine diphosphate. Reaction R04509 (G5B91_04065), as in step 7 of module M00895.
Step 4: 4-Amino-5-hydroxymethyl-2-methylpyrimidine diphosphate + 4-Methyl-5-(2-phosphooxyethyl)thiazole => Thiamin monophosphate. 4-Amino-5-hydroxymethyl-2-methylpyrimidine diphosphate + 4-Methyl-5-(2-phosphooxyethyl)thiazole <=> Diphosphate + Thiamin monophosphate (R03223, EC 2.5.1.3). Catalysed by thiamine-phosphate pyrophosphorylase: G5B91_04060.

[Further reactions]
- Thiamin monophosphate => Thiamine. Thiamin monophosphate + H2O <=> Thiamine + Orthophosphate (R02135, EC 3.1.3.100). Catalysed by ribosome biogenesis GTPase / thiamine phosphate phosphatase: rsgA (G5B91_29470).
- Thiamin diphosphate => Thiamin monophosphate. Thiamin diphosphate + H2O <=> Thiamin monophosphate + Orthophosphate (R00615, EC 3.6.1.-). Catalysed by ribosome biogenesis GTPase / thiamine phosphate phosphatase: rsgA.
- Thiamin diphosphate => Thiamin triphosphate. Thiamin diphosphate + ADP <=> Thiamin triphosphate + AMP (R11319, EC 2.7.4.3). Catalysed by adenylate kinase: adk (G5B91_09080).
- D-Glyceraldehyde 3-phosphate + Pyruvate => 1-Deoxy-D-xylulose 5-phosphate. Pyruvate + D-Glyceraldehyde 3-phosphate <=> 1-Deoxy-D-xylulose 5-phosphate + CO2 (R05636, EC 2.2.1.7). Catalysed by 1-deoxy-D-xylulose-5-phosphate synthase: dxs (G5B91_04350).
- [Enzyme]-cysteine + L-Cysteine => [Enzyme]-S-sulfanylcysteine. [Enzyme]-cysteine + L-Cysteine <=> [Enzyme]-S-sulfanylcysteine + L-Alanine (R07460, EC 2.8.1.7). Catalysed by cysteine desulfurase: G5B91_25455.
